# Lipid metabolism > glycerolipid biosynthesis > phosphatidate > mitochondrial lysophosphatidate biosynthesis > glycerol-3-phosphate acyltransferase (GPAT1-3)

Organism: Chenopodium quinoa
Source: MapMan bin assignment (PLAZA 5.0)

Genes assigned to this bin (4):
LOC110736518, AUR62029144, LOC110732897, LOC110734250

Identifier: 5.2.1.3.1
Parent bin: Lipid metabolism > glycerolipid biosynthesis > phosphatidate > mitochondrial lysophosphatidate biosynthesis
